Organism: Mus musculus (translated from human by orthology)

Regulation collected from pathway and interaction resources:
1. Myc (Myc proto-oncogene protein) activates [this gene product] [SPIKE; PMID 17093053]
2. Signalling regulators without a cited paper, each activates [this gene product]: Csnk1e, Map2k7, Syk [Wang]
3. Ar (Androgen receptor) regulates transcription of [this gene product] [HTRIdb; PMID 20610535]
4. Hif1a (Hypoxia-inducible factor 1-alpha) regulates transcription of [this gene product] [HOCOMOCO, HTRIdb, PAZAR, DoRothEA confidence C; PMID 19828020]

Target: Ak2
Identifier: Q9WTP6
Protein name: Adenylate kinase 2, mitochondrial